Hydrogen sulfide biosynthesis in Paracoccus lichenicola

Class: Sulfur metabolism. Proteins placed by automatic annotation (unreviewed entries).

Sub-pathway: sulfite from sulfate
Step 1 of 3: sulfate adenylyltransferase (EC 2.7.7.4). Genes: cysD (GIY56_10575, A0A6L6HRS3)
  sulfate + ATP + H(+) = adenosine 5'-phosphosulfate + diphosphate [RHEA:18133]
Step 1 of 3: sulfate adenylyltransferase (EC 2.7.7.4); adenylyl-sulfate kinase (EC 2.7.1.25). Genes: cysN (GIY56_10580, A0A6L6HNP5)
  sulfate + ATP + H(+) = adenosine 5'-phosphosulfate + diphosphate [RHEA:18133]
  adenosine 5'-phosphosulfate + ATP = 3'-phosphoadenylyl sulfate + ADP + H(+) [RHEA:24152]
